A KEGG organism pathway
Organism: Methylocaldum gracile subsp. desertum (Prokaryotes > Bacteria > other Gammaproteobacteria > Methylocaldum)
Genes are placed on KEGG's reference pathway by orthology. The organism may not use every step.
Only part of this genome's gene assignments is listed here.

## Reaction sequence 1 (genes listed for only part of it)
Step 1: Pyruvate + Thiamin diphosphate => 2-(alpha-Hydroxyethyl)thiamine diphosphate. Reaction R00014.
Step 2: 2-(alpha-Hydroxyethyl)thiamine diphosphate + Enzyme N6-(lipoyl)lysine => [Dihydrolipoyllysine-residue acetyltransferase] S-acetyldihydrolipoyllysine + Thiamin diphosphate. Reaction R03270.
Step 3: [Dihydrolipoyllysine-residue acetyltransferase] S-acetyldihydrolipoyllysine <=> Acetyl-CoA + Enzyme N6-(dihydrolipoyl)lysine. Reaction R02569.
Alternative to steps 1-3: Pyruvate => Acetyl-CoA. Pyruvate + CoA + NAD+ <=> Acetyl-CoA + CO2 + NADH + H+ (R00209, EC 1.2.1.104). Catalysed by dihydrolipoyl dehydrogenase: lpdA (ACR2R6_12185). Alternatively: 2 Reduced ferredoxin + Acetyl-CoA + CO2 + 2 H+ <=> 2 Oxidized ferredoxin + Pyruvate + CoA (R01196, EC 1.2.7.1). Catalysed by pyruvate-ferredoxin/flavodoxin oxidoreductase: nifJ (ACR2R6_04870). Alternatively: Pyruvate + CoA + Oxidized flavodoxin <=> Acetyl-CoA + CO2 + Reduced flavodoxin (R10866, EC 1.2.8.1). Catalysed by pyruvate-ferredoxin/flavodoxin oxidoreductase: nifJ.
Step 4: Enzyme N6-(dihydrolipoyl)lysine <=> Enzyme N6-(lipoyl)lysine. Enzyme N6-(dihydrolipoyl)lysine + NAD+ <=> Enzyme N6-(lipoyl)lysine + NADH + H+ (R07618, EC 1.8.1.4). Catalysed by dihydrolipoyl dehydrogenase: lpdA.

## Further reactions
Phosphoenolpyruvate => Pyruvate. ATP + Pyruvate <=> ADP + Phosphoenolpyruvate (R00200, EC 2.7.1.40). Catalysed by pyruvate kinase: pyk (ACR2R6_21170).
Acetate <=> Acetyl adenylate. ATP + Acetate <=> Diphosphate + Acetyl adenylate (R00316, EC 6.2.1.1). Catalysed by acetyl-CoA synthetase: acs (ACR2R6_03610).
Acetyl adenylate <=> Acetyl-CoA. Acetyl adenylate + CoA <=> AMP + Acetyl-CoA (R00236, EC 6.2.1.1). Catalysed by acetyl-CoA synthetase: acs.
Acetyl-CoA => Malonyl-CoA. ATP + Acetyl-CoA + HCO3- <=> ADP + Orthophosphate + Malonyl-CoA (R00742, EC 6.4.1.2). Catalysed by acetyl-CoA carboxylase, biotin carboxylase subunit: accC (ACR2R6_01010).
Phosphoenolpyruvate => Pyruvate. Nucleoside triphosphate + Pyruvate <=> NDP + Phosphoenolpyruvate (R02320, EC 2.7.1.40). Catalysed by pyruvate kinase: pyk.

Name of this pathway: Pyruvate metabolism - Methylocaldum gracile subsp. desertum
KEGG pathway mgrd00620
Class: Metabolism > Carbohydrate metabolism

## Modules complete in this genome
Pyruvate oxidation, pyruvate => acetyl-CoA (M00307)
